Organism: Thermocaproicibacter melissae MDTJ8, genome GCF_024498295.1 (Clostridia); 5 of 7 orthologous groups of one pathway present.

- PncA, Ureidoacrylate amidohydrolase (COG1335; EC 3.5.1.110): NOG13_RS05085 (WP_283109502.1, 188 aa)
- RidA, Enamine deaminase RidA (COG0251; EC 3.5.99.10): NOG13_RS07310 (WP_283109916.1, 123 aa)
- NfnB, Malonic semialdehyde reductase (COG0778; EC 1.1.1.298): NOG13_RS02915 (WP_283110791.1, 105 aa), NOG13_RS05110 (WP_283109507.1, 174 aa)
- RutF, NADH-flavin reductase (COG1853; EC 1.5.1.42): NOG13_RS02210 (WP_283110674.1, 220 aa), NOG13_RS07645 (WP_283109978.1, 169 aa)
- UraA, Xanthine/uracil permease (COG2233): NOG13_RS02215 (WP_283110675.1, 438 aa)
Not found in this genome: SsuD (COG2141), YdfG (COG4221)

Pathway or system: Pyrimidine degradation.
